N(7)-methylguanine-tRNA biosynthesis in Pneumocystis carinii B80

Class: tRNA modification. Proteins placed by automatic annotation (unreviewed entries).

Member: tRNA (guanine(46)-N(7))-methyltransferase (EC 2.1.1.33). Genes: TRM8 (T552_02805, A0A0W4ZD65)
  guanosine(46) in tRNA + S-adenosyl-L-methionine = N(7)-methylguanosine(46) in tRNA + S-adenosyl-L-homocysteine [RHEA:42708]
Other members. Genes: T552_01228 (A0A0W4ZLL9)
